Menaquinone biosynthesis in Nibricoccus aquaticus HZ-65

Genome GCF_002310495.1 (Verrucomicrobiota); 9 of 12 orthologous groups present.

- MenF, Isochorismate synthase (COG1169; EC 5.4.4.2): CMV30_RS17780 (WP_245844315.1, 438 aa)
  chorismate = isochorismate
- MenD, 2-succinyl-5-enolpyruvyl-6-hydroxy-3-cyclohexene-1-carboxylate synthase (COG1165; EC 2.2.1.9): CMV30_RS18020 (WP_096057320.1, 583 aa)
  isochorismate + 2-oxoglutarate + H(+) = 5-enolpyruvoyl-6-hydroxy-2-succinyl-cyclohex-3-ene-1-carboxylate + CO2
- MenH, 2-succinyl-6-hydroxy-2,4-cyclohexadiene-1-carboxylate synthase (COG0596; EC 4.2.99.20): CMV30_RS00895 (WP_096054274.1, 306 aa), CMV30_RS03280 (WP_096054691.1, 339 aa), CMV30_RS16330 (WP_096057014.1, 292 aa), CMV30_RS17430 (WP_096057215.1, 271 aa), CMV30_RS18550 (WP_096057415.1, 256 aa)
  5-enolpyruvoyl-6-hydroxy-2-succinyl-cyclohex-3-ene-1-carboxylate = (1R,6R)-6-hydroxy-2-succinyl-cyclohexa-2,4-diene-1-carboxylate + pyruvate
- MenE/FadK, O-succinylbenzoic acid-CoA ligase (COG0318; EC 6.2.1.26): CMV30_RS08290 (WP_245844437.1, 634 aa), CMV30_RS10725 (WP_096056023.1, 474 aa), CMV30_RS13795 (WP_175414880.1, 554 aa), CMV30_RS15840 (WP_096056931.1, 739 aa), CMV30_RS16275 (WP_096057004.1, 398 aa)
  2-succinylbenzoate + ATP + CoA = 2-succinylbenzoyl-CoA + AMP + diphosphate
- MenB, 1,4-dihydroxy-2-naphthoyl-CoA synthase (COG0447; EC 4.1.3.36): CMV30_RS00320 (WP_096054179.1, 278 aa)
  2-succinylbenzoyl-CoA + H(+) = 1,4-dihydroxy-2-naphthoyl-CoA + H2O
- FadM, 1,4-dihydroxy-2-naphthoyl-CoA hydrolase (COG0824; EC 3.1.2.28): CMV30_RS13640 (WP_096056556.1, 134 aa), CMV30_RS16280 (WP_096057005.1, 137 aa)
  1,4-dihydroxy-2-naphthoyl-CoA + H2O = 1,4-dihydroxy-2-naphthoate + CoA + H(+)
- MenA, 1,4-dihydroxy-2-naphthoate polyprenyltransferase (COG1575; EC 2.5.1.74): CMV30_RS00860 (WP_245844359.1, 289 aa)
  an all-trans-polyprenyl diphosphate + 1,4-dihydroxy-2-naphthoate + H(+) = a 2-demethylmenaquinol + CO2 + diphosphate
- Add, 6-amino-6-deoxyfutalosine deaminase (COG1816; EC 3.5.4.40): CMV30_RS16695 (WP_096057081.1, 336 aa)
  6-amino-6-deoxyfutalosine + H2O + H(+) = futalosine + NH4(+)
- MtnN, Futalosine hydrolase (COG0775; EC 3.2.2.26): CMV30_RS03435 (WP_096054715.1, 256 aa), CMV30_RS14365 (WP_096056678.1, 269 aa), CMV30_RS14370 (WP_096056679.1, 273 aa)
  futalosine + H2O = dehypoxanthine futalosine + hypoxanthine
Not found in this genome: MenC (COG1441), MqnA (COG1427), MqnD (COG2107)
